AGORA2 Corynebacterium durum F0235: Arginine and proline metabolism
Organism: Corynebacterium durum F0235
18 reactions and 20 genes.

reaction | equation | compartment | EC | gene rule | PMID
1-Pyrroline-4-hydroxy-2-carboxylate aminohydrolase (decyclizing) | 1-Pyrroline-4-hydroxy-2-carboxylate + H2O + H+ <=> 2,5-Dioxopentanoate + Ammonium | cytosol | 3.5.4.22 | g.29106.CDS.1682 | -
acetylglutamate kinase | N-acetyl-L-glutamate(2-) + ATP => N-acetyl-L-gamma-glutamyl phosphate(3-) + ADP | cytosol | 2.7.2.8 | 1035195.3.270_19_1.peg | -
N-acetylornithine carbamoyltransferase | N(2)-acetyl-L-ornithine + Carbamoyl phosphate => N-Acetyl-L-citrulline + phosphate | cytosol | 2.1.3.9 | 1035195.3.peg.267 | -
acetylornithine transaminase | N(2)-acetyl-L-ornithine + 2-Oxoglutarate <=> 2-acetamido-5-oxopentanoate + L-glutamate | cytosol | 2.6.1.11 | 1035195.3.271_7.peg | -
glutamate 5-kinase | ATP + L-glutamate => ADP + L-Glutamate 5-phosphate | cytosol | 2.7.2.11 | 1035195.3.1728.peg | -
Glutamate-5-semialdehyde dehydrogenase, reversible | L-Glutamate 5-phosphate + H+ + NADPH <=> L-Glutamate 5-semialdehyde + NADP+ + phosphate | cytosol | 1.2.1.41 | 1035195.3.1727.peg | -
allophanate hydrolase | Allophanate + H2O + 3 H+ => 2 CO2 + 2 Ammonium | cytosol | 3.5.1.54 | g.29106.CDS.584 and unknown gene | -
L-Erythro-4-Hydroxyglutamate:2-Oxoglutarate Aminotransferase | 2-Oxoglutarate + erythro-4-hydroxy-L-glutamate(1-) => 4-hydroxy-2-oxoglutarate(2-) + L-glutamate | cytosol | 2.6.1.1 | g.29106.CDS.1953 | -
gamma-glutamyl-gamma aminobutyric acid dehydrogenase | gamma-glutamyl-gamma-butyraldehyde + H2O + NADP+ <=> gamma-glutamyl-gamma aminobutyric acid + 2 H+ + NADPH | cytosol | 1.2.1.- | g.29106.CDS.828 | -
Gamma-glutamyl-gamma aminobutyric acid dehydrogenase, NAD | gamma-glutamyl-gamma-butyraldehyde + H2O + NAD+ <=> gamma-glutamyl-gamma aminobutyric acid + 2 H+ + NADH | cytosol | 1.2.1.- | g.29106.CDS.828 | -
methylthioadenosine nucleosidase | 5-Methylthioadenosine + H2O => 5-Methylthio-D-ribose + Adenine | cytosol | 3.2.2.16 | g.29106.CDS.2246 and g.29106.CDS.2246 | -
L-ProlineNADP+ 5-oxidoreductase | NADP+ + L-proline <=> 1-Pyrroline-5-carboxylate + 2 H+ + NADPH | cytosol | 1.5.1.2 | 1035195.3.peg.526 | -
L-ProlineNAD+ 5-Oxidoreductase | NAD+ + L-proline => 1-Pyrroline-5-carboxylate + 2 H+ + NADH | cytosol | 1.5.1.2, 1.5.99.8 | g.29106.CDS.903 | -
Proline Dehydrogenase | FAD + L-proline => 1-Pyrroline-5-carboxylate + FADH2 + H+ | cytosol | 1.5.-.-, 1.5.99.8 | g.29106.CDS.2151 | -
Proline dehydrogenase (trans-4-Hydroxy-L-proline) | trans-4-hydroxy-L-proline + FAD <=> L-1-Pyrroline-3-hydroxy-5-carboxylate + FADH2 + H+ | cytosol | 1.5.99.8 | g.29106.CDS.2151 | -
N-succinyl-L-citrulline desuccinylase (spontaneous) | H2O + N-succinyl-L-citrulline => L-citrulline + H+ + Succinate | cytosol | - | - | -
putative succinylornthine synthesis (hypothetical reaction) | Ornithine + Succinate => H2O + N2-Succinyl-L-ornithine | cytosol | - | - | -
urease | H2O + 2 H+ + Urea => CO2 + 2 Ammonium | cytosol | 3.5.1.5 | (g.29106.CDS.1510 and g.29106.CDS.1523 and g.29106.CDS.1574) or (g.29106.CDS.1114 and g.29106.CDS.964 and g.29106.CDS.1381 and g.29106.CDS.1862) | -

Genes: g.29106.CDS.1682, 1035195.3.270_19_1.peg, 1035195.3.peg.267, 1035195.3.271_7.peg, g.29106.CDS.584, g.29106.CDS.1953, 1035195.3.1727.peg, g.29106.CDS.828, 1035195.3.1728.peg, g.29106.CDS.2246, 1035195.3.peg.526, g.29106.CDS.903, g.29106.CDS.2151, g.29106.CDS.1510, g.29106.CDS.1523, g.29106.CDS.1574, g.29106.CDS.1114, g.29106.CDS.964, g.29106.CDS.1381, g.29106.CDS.1862